Gluconeogenesis in Lactobacillus acidophilus NCFM

Class: Carbohydrate biosynthesis. Proteins placed by automatic annotation (unreviewed entries).

Member: phosphoenolpyruvate carboxykinase (ATP) (EC 4.1.1.49). Genes: LBA0466 (Q5FLS1)
  oxaloacetate + ATP = phosphoenolpyruvate + ADP + CO2 [RHEA:18617]
